Glycerophospholipid metabolism in Mycoplasma phocoenae

Class: Membrane lipid metabolism. Proteins placed by automatic annotation (unreviewed entries).

Member: glycerol-3-phosphate dehydrogenase [NAD(P)(+)] (EC 1.1.1.94); glycerol-3-phosphate dehydrogenase (NAD(+)) (EC 1.1.1.8). Genes: gpsA (HGG69_01430, A0A858U4L4)
  sn-glycerol 3-phosphate + NAD(+) = dihydroxyacetone phosphate + NADH + H(+) [RHEA:11092]
  sn-glycerol 3-phosphate + NADP(+) = dihydroxyacetone phosphate + NADPH + H(+) [RHEA:11096]
